ORGLA03G0387300 targets (part 4 of 5)
Oryza glaberrima, PlantRegMap

Method: promoter motif matches that lie in conserved elements or pass the FunTFBS conservation filter

Targets with a motif in a conserved element, continued:
ORGLA03G0087400, ORGLA03G0087700, ORGLA03G0087900, ORGLA03G0088300, ORGLA03G0088500, ORGLA03G0088700, ORGLA03G0088900, ORGLA03G0091200, ORGLA03G0092700, ORGLA03G0092800, ORGLA03G0093900, ORGLA03G0094100, ORGLA03G0094800, ORGLA03G0095100, ORGLA03G0095200, ORGLA03G0095300, ORGLA03G0096300, ORGLA03G0096500, ORGLA03G0096600, ORGLA03G0096800, ORGLA03G0097100, ORGLA03G0097200, ORGLA03G0098500, ORGLA03G0099500, ORGLA03G0099700,
ORGLA03G0100300, ORGLA03G0100400, ORGLA03G0100500, ORGLA03G0102200, ORGLA03G0102300, ORGLA03G0102700, ORGLA03G0102800, ORGLA03G0103600, ORGLA03G0103800, ORGLA03G0103900, ORGLA03G0104200, ORGLA03G0104700, ORGLA03G0104800, ORGLA03G0105500, ORGLA03G0107800, ORGLA03G0108700, ORGLA03G0109000, ORGLA03G0109100, ORGLA03G0109900, ORGLA03G0110100, ORGLA03G0110200, ORGLA03G0110500, ORGLA03G0110700, ORGLA03G0111200, ORGLA03G0111500,
ORGLA03G0111800, ORGLA03G0111900, ORGLA03G0112200, ORGLA03G0112400, ORGLA03G0112800, ORGLA03G0113000, ORGLA03G0113100, ORGLA03G0113200, ORGLA03G0113400, ORGLA03G0113900, ORGLA03G0114200, ORGLA03G0114500, ORGLA03G0114700, ORGLA03G0115300, ORGLA03G0115600, ORGLA03G0116100, ORGLA03G0116200, ORGLA03G0116600, ORGLA03G0116800, ORGLA03G0116900, ORGLA03G0117300, ORGLA03G0117700, ORGLA03G0118100, ORGLA03G0119000, ORGLA03G0119100,
ORGLA03G0120000, ORGLA03G0120200, ORGLA03G0120300, ORGLA03G0121100, ORGLA03G0121200, ORGLA03G0121500, ORGLA03G0122600, ORGLA03G0123200, ORGLA03G0123700, ORGLA03G0125100, ORGLA03G0125200, ORGLA03G0125300, ORGLA03G0125700, ORGLA03G0128100, ORGLA03G0128500, ORGLA03G0129000, ORGLA03G0129200, ORGLA03G0129300, ORGLA03G0129400, ORGLA03G0129500, ORGLA03G0130600, ORGLA03G0131300, ORGLA03G0131900, ORGLA03G0132700, ORGLA03G0133000,
ORGLA03G0133100, ORGLA03G0133500, ORGLA03G0133800, ORGLA03G0133900, ORGLA03G0134000, ORGLA03G0134700, ORGLA03G0135300, ORGLA03G0135400, ORGLA03G0135700, ORGLA03G0136700, ORGLA03G0136800, ORGLA03G0137100, ORGLA03G0137300, ORGLA03G0137800, ORGLA03G0137900, ORGLA03G0138200, ORGLA03G0138600, ORGLA03G0138800, ORGLA03G0139700, ORGLA03G0140100, ORGLA03G0140900, ORGLA03G0141200, ORGLA03G0141300, ORGLA03G0141400, ORGLA03G0142100,
ORGLA03G0142900, ORGLA03G0143000, ORGLA03G0144000, ORGLA03G0144900, ORGLA03G0145700, ORGLA03G0145800, ORGLA03G0146700, ORGLA03G0147200, ORGLA03G0147800, ORGLA03G0148500, ORGLA03G0148600, ORGLA03G0150300, ORGLA03G0150400, ORGLA03G0150600, ORGLA03G0151100, ORGLA03G0151900, ORGLA03G0152100, ORGLA03G0152300, ORGLA03G0152400, ORGLA03G0152500, ORGLA03G0153300, ORGLA03G0153700, ORGLA03G0154100, ORGLA03G0154400, ORGLA03G0155600,
ORGLA03G0155700, ORGLA03G0156500, ORGLA03G0157000, ORGLA03G0157100, ORGLA03G0157200, ORGLA03G0157900, ORGLA03G0158000, ORGLA03G0158200, ORGLA03G0159000, ORGLA03G0159100, ORGLA03G0159200, ORGLA03G0159300, ORGLA03G0159500, ORGLA03G0159600, ORGLA03G0159700, ORGLA03G0160100, ORGLA03G0161100, ORGLA03G0162000, ORGLA03G0162100, ORGLA03G0162200, ORGLA03G0162500, ORGLA03G0162900, ORGLA03G0163200, ORGLA03G0163800, ORGLA03G0163900,
ORGLA03G0164500, ORGLA03G0165000, ORGLA03G0165200, ORGLA03G0165700, ORGLA03G0166600, ORGLA03G0167400, ORGLA03G0168100, ORGLA03G0169200, ORGLA03G0169500, ORGLA03G0169900, ORGLA03G0170200, ORGLA03G0170400, ORGLA03G0170800, ORGLA03G0171400, ORGLA03G0172600, ORGLA03G0172800, ORGLA03G0172900, ORGLA03G0173000, ORGLA03G0173100, ORGLA03G0174200, ORGLA03G0174400, ORGLA03G0174600, ORGLA03G0175000, ORGLA03G0176300, ORGLA03G0176900,
ORGLA03G0177300, ORGLA03G0177400, ORGLA03G0177500, ORGLA03G0177800, ORGLA03G0178800, ORGLA03G0179000, ORGLA03G0180000, ORGLA03G0180600, ORGLA03G0181100, ORGLA03G0181600, ORGLA03G0183500, ORGLA03G0183900, ORGLA03G0185400, ORGLA03G0186500, ORGLA03G0186700, ORGLA03G0187000, ORGLA03G0187600, ORGLA03G0188200, ORGLA03G0189900, ORGLA03G0190000, ORGLA03G0190500, ORGLA03G0190600, ORGLA03G0191700, ORGLA03G0193200, ORGLA03G0193500,
ORGLA03G0194700, ORGLA03G0196900, ORGLA03G0198900, ORGLA03G0199700, ORGLA03G0199800, ORGLA03G0200800, ORGLA03G0202100, ORGLA03G0202400, ORGLA03G0207200, ORGLA03G0207600, ORGLA03G0208500, ORGLA03G0209500, ORGLA03G0210700, ORGLA03G0213600, ORGLA03G0216800, ORGLA03G0220900, ORGLA03G0223700, ORGLA03G0224800, ORGLA03G0225100, ORGLA03G0225500, ORGLA03G0226000, ORGLA03G0226300, ORGLA03G0226600, ORGLA03G0227800, ORGLA03G0228300,
ORGLA03G0228400, ORGLA03G0228600, ORGLA03G0229200, ORGLA03G0230200, ORGLA03G0230300, ORGLA03G0230600, ORGLA03G0234200, ORGLA03G0234300, ORGLA03G0234600, ORGLA03G0236300, ORGLA03G0237400, ORGLA03G0241000, ORGLA03G0241900, ORGLA03G0242300, ORGLA03G0245200, ORGLA03G0246700, ORGLA03G0247500, ORGLA03G0248000, ORGLA03G0250100, ORGLA03G0250300, ORGLA03G0250700, ORGLA03G0252500, ORGLA03G0253600, ORGLA03G0254800, ORGLA03G0255900,
ORGLA03G0256000, ORGLA03G0256300, ORGLA03G0256600, ORGLA03G0256700, ORGLA03G0258400, ORGLA03G0259100, ORGLA03G0259500, ORGLA03G0260300, ORGLA03G0261100, ORGLA03G0261600, ORGLA03G0263500, ORGLA03G0264100, ORGLA03G0264200, ORGLA03G0264500, ORGLA03G0265900, ORGLA03G0267600, ORGLA03G0267800, ORGLA03G0268300, ORGLA03G0268400, ORGLA03G0268600, ORGLA03G0272100, ORGLA03G0272300, ORGLA03G0275400, ORGLA03G0276900, ORGLA03G0277600,
ORGLA03G0277800, ORGLA03G0280300, ORGLA03G0281200, ORGLA03G0281800, ORGLA03G0281900, ORGLA03G0282100, ORGLA03G0282800, ORGLA03G0282900, ORGLA03G0283500, ORGLA03G0283900, ORGLA03G0284900, ORGLA03G0287300, ORGLA03G0287700, ORGLA03G0288500, ORGLA03G0289200, ORGLA03G0289600, ORGLA03G0290200, ORGLA03G0291900, ORGLA03G0292300, ORGLA03G0292500, ORGLA03G0293400, ORGLA03G0293900, ORGLA03G0294600, ORGLA03G0295300, ORGLA03G0297000,
ORGLA03G0297400, ORGLA03G0298500, ORGLA03G0300000, ORGLA03G0301200, ORGLA03G0301600, ORGLA03G0301700, ORGLA03G0301900, ORGLA03G0302100, ORGLA03G0302200, ORGLA03G0302400, ORGLA03G0302700, ORGLA03G0304300, ORGLA03G0304600, ORGLA03G0304900, ORGLA03G0305000, ORGLA03G0305700, ORGLA03G0305900, ORGLA03G0306200, ORGLA03G0306400, ORGLA03G0306500, ORGLA03G0306900, ORGLA03G0307000, ORGLA03G0307100, ORGLA03G0307800, ORGLA03G0308600,
ORGLA03G0308800, ORGLA03G0310000, ORGLA03G0310200, ORGLA03G0310400, ORGLA03G0310600, ORGLA03G0311700, ORGLA03G0312400, ORGLA03G0312500, ORGLA03G0312600, ORGLA03G0313300, ORGLA03G0313700, ORGLA03G0315800, ORGLA03G0316000, ORGLA03G0316400, ORGLA03G0316600, ORGLA03G0316700, ORGLA03G0317300, ORGLA03G0317400, ORGLA03G0319000, ORGLA03G0319300, ORGLA03G0319400, ORGLA03G0319500, ORGLA03G0320000, ORGLA03G0320400, ORGLA03G0320500,
ORGLA03G0320600, ORGLA03G0320900, ORGLA03G0321000, ORGLA03G0321500, ORGLA03G0321700, ORGLA03G0322100, ORGLA03G0322500, ORGLA03G0323500, ORGLA03G0323600, ORGLA03G0324100, ORGLA03G0324400, ORGLA03G0324600, ORGLA03G0324900, ORGLA03G0325100, ORGLA03G0325800, ORGLA03G0327600, ORGLA03G0327800, ORGLA03G0328300, ORGLA03G0328700, ORGLA03G0329100, ORGLA03G0329200, ORGLA03G0329500, ORGLA03G0331100, ORGLA03G0332100, ORGLA03G0334100,
ORGLA03G0334400, ORGLA03G0335400, ORGLA03G0335500, ORGLA03G0335700, ORGLA03G0336300, ORGLA03G0336600, ORGLA03G0337100, ORGLA03G0337300, ORGLA03G0338100, ORGLA03G0339000, ORGLA03G0339300, ORGLA03G0339500, ORGLA03G0340600, ORGLA03G0341300, ORGLA03G0341400, ORGLA03G0342900, ORGLA03G0343000, ORGLA03G0343100, ORGLA03G0343500, ORGLA03G0343600, ORGLA03G0343700, ORGLA03G0344500, ORGLA03G0345200, ORGLA03G0345300, ORGLA03G0345400,
ORGLA03G0346000, ORGLA03G0346600, ORGLA03G0347700, ORGLA03G0348400, ORGLA03G0348800, ORGLA03G0348900, ORGLA03G0349000, ORGLA03G0349200, ORGLA03G0349300, ORGLA03G0349400, ORGLA03G0349500, ORGLA03G0349800, ORGLA03G0349900, ORGLA03G0350300, ORGLA03G0350800, ORGLA03G0350900, ORGLA03G0351100, ORGLA03G0351200, ORGLA03G0351300, ORGLA03G0351700, ORGLA03G0352400, ORGLA03G0353900, ORGLA03G0354300, ORGLA03G0354400, ORGLA03G0355200,
ORGLA03G0355500, ORGLA03G0355800, ORGLA03G0357200, ORGLA03G0357300, ORGLA03G0358000, ORGLA03G0358100, ORGLA03G0359800, ORGLA03G0360500, ORGLA03G0361000, ORGLA03G0361200, ORGLA03G0361300, ORGLA03G0361400, ORGLA03G0361500, ORGLA03G0361700, ORGLA03G0362900, ORGLA03G0363300, ORGLA03G0363700, ORGLA03G0363800, ORGLA03G0364700, ORGLA03G0365200, ORGLA03G0365700, ORGLA03G0365900, ORGLA03G0366000, ORGLA03G0367200, ORGLA03G0367300,
ORGLA03G0368700, ORGLA03G0368900, ORGLA03G0369200, ORGLA03G0370000, ORGLA03G0370300, ORGLA03G0370400, ORGLA03G0370800, ORGLA03G0371300, ORGLA03G0372400, ORGLA03G0372700, ORGLA03G0372800, ORGLA03G0372900, ORGLA03G0373400, ORGLA03G0373600, ORGLA03G0374300, ORGLA03G0374400, ORGLA03G0374600, ORGLA03G0374700, ORGLA03G0377800, ORGLA03G0378700, ORGLA03G0379000, ORGLA03G0380000, ORGLA03G0380300, ORGLA03G0380500, ORGLA03G0380900,
ORGLA03G0381100, ORGLA03G0381200, ORGLA03G0381700, ORGLA03G0382200, ORGLA03G0382400, ORGLA03G0382500, ORGLA03G0382800, ORGLA03G0384900, ORGLA03G0386000, ORGLA03G0386200, ORGLA03G0386800, ORGLA03G0388100, ORGLA03G0388200, ORGLA03G0388300, ORGLA03G0389400, ORGLA03G0390400, ORGLA03G0390500, ORGLA03G0390700, ORGLA03G0391100, ORGLA03G0391500, ORGLA03G0393600, ORGLA03G0401200, ORGLA03G0401600, ORGLA03G0403600, ORGLA03G0405900,
ORGLA03G0406100, ORGLA03G0407700, ORGLA03G0408000, ORGLA03G0408600, ORGLA03G0409000, ORGLA03G0409100, ORGLA03G0410700, ORGLA03G0410900, ORGLA03G0415800, ORGLA03G0417100, ORGLA04G0001300, ORGLA04G0001400, ORGLA04G0001500, ORGLA04G0004100, ORGLA04G0004800, ORGLA04G0006300, ORGLA04G0006500, ORGLA04G0007200, ORGLA04G0007300, ORGLA04G0007400, ORGLA04G0007600, ORGLA04G0011400, ORGLA04G0012000, ORGLA04G0014400, ORGLA04G0015300,
ORGLA04G0016700, ORGLA04G0017700, ORGLA04G0021900, ORGLA04G0023400, ORGLA04G0028000, ORGLA04G0029100, ORGLA04G0030500, ORGLA04G0032900, ORGLA04G0035500, ORGLA04G0038900, ORGLA04G0039100, ORGLA04G0039900, ORGLA04G0040200, ORGLA04G0041300, ORGLA04G0042500, ORGLA04G0045400, ORGLA04G0045500, ORGLA04G0047300, ORGLA04G0048700, ORGLA04G0048800, ORGLA04G0050800, ORGLA04G0052900, ORGLA04G0054000, ORGLA04G0054200, ORGLA04G0056700,
ORGLA04G0059900, ORGLA04G0060000, ORGLA04G0060200, ORGLA04G0068300, ORGLA04G0069000, ORGLA04G0070300, ORGLA04G0070600, ORGLA04G0071500, ORGLA04G0072300, ORGLA04G0072400, ORGLA04G0073600, ORGLA04G0074900, ORGLA04G0075500, ORGLA04G0075800, ORGLA04G0077800, ORGLA04G0077900, ORGLA04G0078900, ORGLA04G0079200, ORGLA04G0080200, ORGLA04G0080800, ORGLA04G0084800, ORGLA04G0086500, ORGLA04G0087700, ORGLA04G0089100, ORGLA04G0089300,
ORGLA04G0089900, ORGLA04G0090000, ORGLA04G0090400, ORGLA04G0091400, ORGLA04G0091800, ORGLA04G0091900, ORGLA04G0092200, ORGLA04G0092300, ORGLA04G0095200, ORGLA04G0095700, ORGLA04G0096000, ORGLA04G0096300, ORGLA04G0098100, ORGLA04G0099000, ORGLA04G0099800, ORGLA04G0099900, ORGLA04G0100100, ORGLA04G0100800, ORGLA04G0100900, ORGLA04G0101000, ORGLA04G0102000, ORGLA04G0103600, ORGLA04G0103800, ORGLA04G0105300, ORGLA04G0105900,
ORGLA04G0106000, ORGLA04G0106900, ORGLA04G0107200, ORGLA04G0107800, ORGLA04G0108000, ORGLA04G0108900, ORGLA04G0109000, ORGLA04G0109500, ORGLA04G0109600, ORGLA04G0109700, ORGLA04G0110300, ORGLA04G0110500, ORGLA04G0110600, ORGLA04G0112000, ORGLA04G0112400, ORGLA04G0112600, ORGLA04G0112800, ORGLA04G0113100, ORGLA04G0114100, ORGLA04G0114300, ORGLA04G0114400, ORGLA04G0114500, ORGLA04G0115000, ORGLA04G0115100, ORGLA04G0115300,
ORGLA04G0115600, ORGLA04G0116300, ORGLA04G0116700, ORGLA04G0116900, ORGLA04G0117600, ORGLA04G0118700, ORGLA04G0118900, ORGLA04G0119100, ORGLA04G0119900, ORGLA04G0121000, ORGLA04G0121200, ORGLA04G0121300, ORGLA04G0121500, ORGLA04G0121700, ORGLA04G0122100, ORGLA04G0122200, ORGLA04G0122300, ORGLA04G0122400, ORGLA04G0123800, ORGLA04G0124200, ORGLA04G0124800, ORGLA04G0124900, ORGLA04G0126000, ORGLA04G0126800, ORGLA04G0129500,
ORGLA04G0130300, ORGLA04G0131000, ORGLA04G0131600, ORGLA04G0132400, ORGLA04G0134800, ORGLA04G0135300, ORGLA04G0136100, ORGLA04G0136200, ORGLA04G0136300, ORGLA04G0136400, ORGLA04G0136700, ORGLA04G0137700, ORGLA04G0138000, ORGLA04G0138100, ORGLA04G0138400, ORGLA04G0138800, ORGLA04G0140300, ORGLA04G0140500, ORGLA04G0140800, ORGLA04G0141900, ORGLA04G0142000, ORGLA04G0142200, ORGLA04G0142700, ORGLA04G0143800, ORGLA04G0144000,
ORGLA04G0144300, ORGLA04G0146900, ORGLA04G0147600, ORGLA04G0147900, ORGLA04G0148300, ORGLA04G0148700, ORGLA04G0149200, ORGLA04G0150400, ORGLA04G0150700, ORGLA04G0151100, ORGLA04G0151500, ORGLA04G0152200, ORGLA04G0152700, ORGLA04G0152900, ORGLA04G0153200, ORGLA04G0153500, ORGLA04G0154100, ORGLA04G0154300, ORGLA04G0154500, ORGLA04G0155400, ORGLA04G0155700, ORGLA04G0156000, ORGLA04G0156900, ORGLA04G0157300, ORGLA04G0157900,
ORGLA04G0158000, ORGLA04G0158400, ORGLA04G0158900, ORGLA04G0159300, ORGLA04G0159400, ORGLA04G0159500, ORGLA04G0160400, ORGLA04G0161200, ORGLA04G0162500, ORGLA04G0162900, ORGLA04G0163700, ORGLA04G0164000, ORGLA04G0164400, ORGLA04G0164500, ORGLA04G0164600, ORGLA04G0164800, ORGLA04G0165500, ORGLA04G0165700, ORGLA04G0165900, ORGLA04G0166000, ORGLA04G0166200, ORGLA04G0166300, ORGLA04G0166400, ORGLA04G0166600, ORGLA04G0167100,
ORGLA04G0167600, ORGLA04G0167700, ORGLA04G0169300, ORGLA04G0169900, ORGLA04G0171000, ORGLA04G0171100, ORGLA04G0171200, ORGLA04G0171400, ORGLA04G0171800, ORGLA04G0172100, ORGLA04G0172500, ORGLA04G0172800, ORGLA04G0173200, ORGLA04G0173400, ORGLA04G0174300, ORGLA04G0174400, ORGLA04G0174700, ORGLA04G0174900, ORGLA04G0175800, ORGLA04G0176200, ORGLA04G0176400, ORGLA04G0176600, ORGLA04G0176800, ORGLA04G0176900, ORGLA04G0177400,
ORGLA04G0177500, ORGLA04G0178200, ORGLA04G0178300, ORGLA04G0179100, ORGLA04G0179200, ORGLA04G0179400, ORGLA04G0180800, ORGLA04G0184200, ORGLA04G0185100, ORGLA04G0185500, ORGLA04G0186000, ORGLA04G0186900, ORGLA04G0187200, ORGLA04G0187900, ORGLA04G0188000, ORGLA04G0188200, ORGLA04G0189100, ORGLA04G0189400, ORGLA04G0190900, ORGLA04G0191200, ORGLA04G0192800, ORGLA04G0193300, ORGLA04G0193600, ORGLA04G0194300, ORGLA04G0194900,
ORGLA04G0196000, ORGLA04G0196900, ORGLA04G0197000, ORGLA04G0197200, ORGLA04G0199600, ORGLA04G0199900, ORGLA04G0200400, ORGLA04G0201100, ORGLA04G0201200, ORGLA04G0201300, ORGLA04G0203600, ORGLA04G0204100, ORGLA04G0204200, ORGLA04G0204500, ORGLA04G0205400, ORGLA04G0205700, ORGLA04G0206000, ORGLA04G0207100, ORGLA04G0207600, ORGLA04G0207800, ORGLA04G0207900, ORGLA04G0209300, ORGLA04G0210000, ORGLA04G0210200, ORGLA04G0210800,
ORGLA04G0211500, ORGLA04G0211700, ORGLA04G0212100, ORGLA04G0212300, ORGLA04G0212400, ORGLA04G0212500, ORGLA04G0213500, ORGLA04G0213700, ORGLA04G0215100, ORGLA04G0215800, ORGLA04G0215900, ORGLA04G0216600, ORGLA04G0216700, ORGLA04G0219000, ORGLA04G0219300, ORGLA04G0219800, ORGLA04G0220000, ORGLA04G0220100, ORGLA04G0222200, ORGLA04G0222400, ORGLA04G0223500, ORGLA04G0223900, ORGLA04G0226000, ORGLA04G0226500, ORGLA04G0228000,
ORGLA04G0228100, ORGLA04G0229200, ORGLA04G0229400, ORGLA04G0230200, ORGLA04G0232400, ORGLA04G0232500, ORGLA04G0233300, ORGLA04G0233700, ORGLA04G0234100, ORGLA04G0234200, ORGLA04G0234400, ORGLA04G0234700, ORGLA04G0235200, ORGLA04G0236700, ORGLA04G0237600, ORGLA04G0238100, ORGLA04G0238200, ORGLA04G0238600, ORGLA04G0239200, ORGLA04G0239300, ORGLA04G0239400, ORGLA04G0239900, ORGLA04G0240200, ORGLA04G0240400, ORGLA04G0240700,
ORGLA04G0241500, ORGLA04G0242200, ORGLA04G0243000, ORGLA04G0243700, ORGLA04G0243800, ORGLA04G0244700, ORGLA04G0245100, ORGLA04G0246100, ORGLA04G0246300, ORGLA04G0246600, ORGLA04G0246900, ORGLA04G0247000, ORGLA04G0247200, ORGLA04G0247500, ORGLA04G0248000, ORGLA04G0248800, ORGLA04G0249600, ORGLA04G0249900, ORGLA04G0251300, ORGLA04G0251700, ORGLA04G0252000, ORGLA04G0252500, ORGLA04G0252600, ORGLA04G0253000, ORGLA04G0253300,
ORGLA04G0253500, ORGLA04G0253700, ORGLA04G0254000, ORGLA04G0254500, ORGLA04G0254900, ORGLA04G0255500, ORGLA04G0255600, ORGLA04G0256700, ORGLA04G0257600, ORGLA04G0257700, ORGLA04G0259200, ORGLA04G0259900, ORGLA04G0260300, ORGLA04G0260500, ORGLA04G0261500, ORGLA04G0261600, ORGLA04G0262300, ORGLA04G0262400, ORGLA04G0263300, ORGLA04G0263600, ORGLA04G0263700, ORGLA04G0264200, ORGLA04G0265100, ORGLA04G0265200, ORGLA04G0265500,
ORGLA04G0265600, ORGLA04G0267000, ORGLA04G0267600, ORGLA04G0267800, ORGLA04G0268300, ORGLA04G0268400, ORGLA04G0268900, ORGLA04G0269000, ORGLA04G0271300, ORGLA04G0277000, ORGLA04G0277600, ORGLA04G0278100, ORGLA04G0278300, ORGLA04G0278700, ORGLA04G0280900, ORGLA04G0281500, ORGLA05G0000400, ORGLA05G0001300, ORGLA05G0001500, ORGLA05G0003600, ORGLA05G0004700, ORGLA05G0005000, ORGLA05G0005600, ORGLA05G0006300, ORGLA05G0006400,
ORGLA05G0007400, ORGLA05G0008100, ORGLA05G0008200, ORGLA05G0008300, ORGLA05G0008600, ORGLA05G0008700, ORGLA05G0008900, ORGLA05G0009200, ORGLA05G0010400, ORGLA05G0011100, ORGLA05G0011700, ORGLA05G0011900, ORGLA05G0013700, ORGLA05G0014000, ORGLA05G0015400, ORGLA05G0016400, ORGLA05G0016600, ORGLA05G0016800, ORGLA05G0017700, ORGLA05G0018900, ORGLA05G0019300, ORGLA05G0019600, ORGLA05G0019800, ORGLA05G0020100, ORGLA05G0020300,
ORGLA05G0020500, ORGLA05G0021400, ORGLA05G0022200, ORGLA05G0023000, ORGLA05G0023900, ORGLA05G0026400, ORGLA05G0027900, ORGLA05G0028200, ORGLA05G0028900, ORGLA05G0030500, ORGLA05G0031000, ORGLA05G0031300, ORGLA05G0031400, ORGLA05G0031500, ORGLA05G0031700, ORGLA05G0031900, ORGLA05G0032000, ORGLA05G0032200, ORGLA05G0032300, ORGLA05G0032800, ORGLA05G0033500, ORGLA05G0034300, ORGLA05G0035400, ORGLA05G0035500, ORGLA05G0035900,
ORGLA05G0036800, ORGLA05G0037000, ORGLA05G0037100, ORGLA05G0039000, ORGLA05G0039600, ORGLA05G0040200, ORGLA05G0040800, ORGLA05G0041800, ORGLA05G0043200, ORGLA05G0043300, ORGLA05G0044100, ORGLA05G0044400, ORGLA05G0045000, ORGLA05G0045200, ORGLA05G0047000, ORGLA05G0047900, ORGLA05G0048100, ORGLA05G0048200, ORGLA05G0048300, ORGLA05G0048600, ORGLA05G0049200, ORGLA05G0049700, ORGLA05G0050100, ORGLA05G0050600, ORGLA05G0052100,
ORGLA05G0052600, ORGLA05G0054000, ORGLA05G0055200, ORGLA05G0055500, ORGLA05G0056400, ORGLA05G0057600, ORGLA05G0057800, ORGLA05G0058000, ORGLA05G0058400, ORGLA05G0058700, ORGLA05G0058800, ORGLA05G0059000, ORGLA05G0059200, ORGLA05G0059400, ORGLA05G0059900, ORGLA05G0060300, ORGLA05G0060500, ORGLA05G0061000, ORGLA05G0061500, ORGLA05G0061600, ORGLA05G0063800, ORGLA05G0064300, ORGLA05G0064500, ORGLA05G0064600, ORGLA05G0064800,
ORGLA05G0065900, ORGLA05G0067400, ORGLA05G0068600, ORGLA05G0068800, ORGLA05G0069800, ORGLA05G0070800, ORGLA05G0072200, ORGLA05G0073500, ORGLA05G0074200, ORGLA05G0074600, ORGLA05G0077700, ORGLA05G0079000, ORGLA05G0081700, ORGLA05G0085600, ORGLA05G0088400, ORGLA05G0088800, ORGLA05G0089100, ORGLA05G0090200, ORGLA05G0091400, ORGLA05G0092400, ORGLA05G0093600, ORGLA05G0094400, ORGLA05G0096400, ORGLA05G0096900, ORGLA05G0098800,
ORGLA05G0098900, ORGLA05G0099000, ORGLA05G0105200, ORGLA05G0105700, ORGLA05G0106200, ORGLA05G0107900, ORGLA05G0108000, ORGLA05G0108100, ORGLA05G0109200, ORGLA05G0109800, ORGLA05G0110300, ORGLA05G0111000, ORGLA05G0111300, ORGLA05G0111400, ORGLA05G0112300, ORGLA05G0112600, ORGLA05G0112900, ORGLA05G0113600, ORGLA05G0114100, ORGLA05G0115000, ORGLA05G0115700, ORGLA05G0116000, ORGLA05G0116800, ORGLA05G0119300, ORGLA05G0120700,
ORGLA05G0121600, ORGLA05G0122800, ORGLA05G0123400, ORGLA05G0123700, ORGLA05G0124400, ORGLA05G0125400, ORGLA05G0126500, ORGLA05G0126900, ORGLA05G0127700, ORGLA05G0128200, ORGLA05G0128800, ORGLA05G0129400, ORGLA05G0129500, ORGLA05G0129600, ORGLA05G0130000, ORGLA05G0130300, ORGLA05G0130900, ORGLA05G0131000, ORGLA05G0131200, ORGLA05G0131300, ORGLA05G0131400, ORGLA05G0131500, ORGLA05G0132200, ORGLA05G0133200, ORGLA05G0133400,
ORGLA05G0134300, ORGLA05G0134500, ORGLA05G0134700, ORGLA05G0134900, ORGLA05G0136300, ORGLA05G0136400, ORGLA05G0136500, ORGLA05G0137200, ORGLA05G0137400, ORGLA05G0139700, ORGLA05G0141000, ORGLA05G0141800, ORGLA05G0142000, ORGLA05G0142300, ORGLA05G0142900, ORGLA05G0143700, ORGLA05G0144500, ORGLA05G0145200, ORGLA05G0145600, ORGLA05G0145800, ORGLA05G0146100, ORGLA05G0147600, ORGLA05G0148700, ORGLA05G0149400, ORGLA05G0150200,
ORGLA05G0151600, ORGLA05G0153400, ORGLA05G0154500, ORGLA05G0154700, ORGLA05G0154900, ORGLA05G0155400, ORGLA05G0156100, ORGLA05G0156200, ORGLA05G0156500, ORGLA05G0156600, ORGLA05G0157600, ORGLA05G0158000, ORGLA05G0158300, ORGLA05G0159400, ORGLA05G0161400, ORGLA05G0161500, ORGLA05G0161800, ORGLA05G0161900, ORGLA05G0162000, ORGLA05G0162600, ORGLA05G0162800, ORGLA05G0163100, ORGLA05G0163500, ORGLA05G0163900, ORGLA05G0164000,
ORGLA05G0164600, ORGLA05G0165300, ORGLA05G0165800, ORGLA05G0166000, ORGLA05G0166700, ORGLA05G0166900, ORGLA05G0167900, ORGLA05G0168300, ORGLA05G0168600, ORGLA05G0169600, ORGLA05G0169700, ORGLA05G0171200, ORGLA05G0171400, ORGLA05G0171500, ORGLA05G0172200, ORGLA05G0174800, ORGLA05G0174900, ORGLA05G0176500, ORGLA05G0177000, ORGLA05G0177800, ORGLA05G0178700, ORGLA05G0179900, ORGLA05G0183000, ORGLA05G0183700, ORGLA05G0184000,
ORGLA05G0184900, ORGLA05G0185600, ORGLA05G0185900, ORGLA05G0186400, ORGLA05G0186500, ORGLA05G0187500, ORGLA05G0187600, ORGLA05G0187800, ORGLA05G0189000, ORGLA05G0189300, ORGLA05G0193700, ORGLA05G0193900, ORGLA05G0194800, ORGLA05G0195000, ORGLA05G0195100, ORGLA05G0196700, ORGLA05G0198500, ORGLA05G0198900, ORGLA05G0199000, ORGLA05G0199100, ORGLA05G0200900, ORGLA05G0201400, ORGLA05G0202100, ORGLA05G0202200, ORGLA05G0202400,
ORGLA05G0202500, ORGLA05G0202900, ORGLA05G0203300, ORGLA05G0204400, ORGLA05G0205900, ORGLA05G0206100, ORGLA05G0206500, ORGLA05G0207000, ORGLA05G0207900, ORGLA05G0208300, ORGLA05G0208700, ORGLA05G0208900, ORGLA05G0210000, ORGLA05G0210300, ORGLA05G0212000, ORGLA05G0212200, ORGLA05G0212900, ORGLA05G0214500, ORGLA05G0214800, ORGLA05G0215600, ORGLA05G0215800, ORGLA05G0215900, ORGLA05G0216000, ORGLA05G0216100, ORGLA05G0216400,
ORGLA05G0216700, ORGLA05G0218100, ORGLA05G0218200, ORGLA05G0219000, ORGLA05G0219100, ORGLA05G0219200, ORGLA05G0219500, ORGLA05G0220300, ORGLA05G0220700, ORGLA05G0222500, ORGLA05G0223300, ORGLA05G0224100, ORGLA05G0224200, ORGLA05G0224500, ORGLA05G0224900, ORGLA05G0225000, ORGLA05G0225100, ORGLA05G0225500, ORGLA05G0225600, ORGLA05G0225800, ORGLA05G0226100, ORGLA05G0226200, ORGLA05G0226300, ORGLA05G0226900, ORGLA05G0228100,
ORGLA05G0229900, ORGLA05G0230400, ORGLA05G0230500, ORGLA05G0232600, ORGLA05G0233800, ORGLA05G0234100, ORGLA05G0234500, ORGLA05G0235000, ORGLA05G0235700, ORGLA05G0237500, ORGLA05G0238900, ORGLA05G0239100, ORGLA05G0239500, ORGLA05G0241300, ORGLA05G0241500, ORGLA05G0242900, ORGLA05G0243200, ORGLA05G0243900, ORGLA05G0245000, ORGLA05G0245100, ORGLA05G0246000, ORGLA05G0248000, ORGLA06G0000300, ORGLA06G0000700, ORGLA06G0001500,
ORGLA06G0002400, ORGLA06G0003000, ORGLA06G0004800, ORGLA06G0005000, ORGLA06G0006300, ORGLA06G0007500, ORGLA06G0008200, ORGLA06G0009400, ORGLA06G0010200, ORGLA06G0010500, ORGLA06G0010600, ORGLA06G0010700, ORGLA06G0010800, ORGLA06G0012100, ORGLA06G0014700, ORGLA06G0015000, ORGLA06G0016200, ORGLA06G0016300, ORGLA06G0016700, ORGLA06G0017400, ORGLA06G0017600, ORGLA06G0018000, ORGLA06G0018600, ORGLA06G0019000, ORGLA06G0020000,
ORGLA06G0023400, ORGLA06G0023900, ORGLA06G0024100, ORGLA06G0024400, ORGLA06G0024500, ORGLA06G0024700, ORGLA06G0025300, ORGLA06G0026200, ORGLA06G0027400, ORGLA06G0027700, ORGLA06G0027800, ORGLA06G0028900, ORGLA06G0032400, ORGLA06G0032700, ORGLA06G0033400, ORGLA06G0034200, ORGLA06G0034400, ORGLA06G0035500, ORGLA06G0035700, ORGLA06G0036400, ORGLA06G0036500, ORGLA06G0037300, ORGLA06G0037700, ORGLA06G0038000, ORGLA06G0038200,
ORGLA06G0038900, ORGLA06G0041300, ORGLA06G0041500, ORGLA06G0041600, ORGLA06G0041700, ORGLA06G0042200, ORGLA06G0042600, ORGLA06G0043100, ORGLA06G0043500, ORGLA06G0043700, ORGLA06G0044200, ORGLA06G0044300, ORGLA06G0045100, ORGLA06G0045900, ORGLA06G0046000, ORGLA06G0047000, ORGLA06G0047600, ORGLA06G0048200, ORGLA06G0049200, ORGLA06G0049600, ORGLA06G0049700, ORGLA06G0049800, ORGLA06G0049900, ORGLA06G0050300, ORGLA06G0050700,
ORGLA06G0051600, ORGLA06G0051900, ORGLA06G0052000, ORGLA06G0055100, ORGLA06G0055400, ORGLA06G0056100, ORGLA06G0056900, ORGLA06G0057200, ORGLA06G0057600, ORGLA06G0057700, ORGLA06G0057800, ORGLA06G0058200, ORGLA06G0058400, ORGLA06G0059800, ORGLA06G0060500, ORGLA06G0062200, ORGLA06G0063600, ORGLA06G0064900, ORGLA06G0067300, ORGLA06G0067500, ORGLA06G0068500, ORGLA06G0068700, ORGLA06G0068800, ORGLA06G0069700, ORGLA06G0069800,
ORGLA06G0069900, ORGLA06G0070200, ORGLA06G0071500, ORGLA06G0071600, ORGLA06G0072500, ORGLA06G0072600, ORGLA06G0073500, ORGLA06G0074600, ORGLA06G0074800, ORGLA06G0075000, ORGLA06G0075200, ORGLA06G0075700, ORGLA06G0076300, ORGLA06G0076500, ORGLA06G0076700, ORGLA06G0077400, ORGLA06G0077700, ORGLA06G0078700, ORGLA06G0079000, ORGLA06G0080100, ORGLA06G0080600, ORGLA06G0081800, ORGLA06G0082900, ORGLA06G0083200, ORGLA06G0083400,
ORGLA06G0083500, ORGLA06G0083800, ORGLA06G0084100, ORGLA06G0086900, ORGLA06G0087400, ORGLA06G0087900, ORGLA06G0088400, ORGLA06G0088500, ORGLA06G0089100, ORGLA06G0090000, ORGLA06G0090800, ORGLA06G0091600, ORGLA06G0091900, ORGLA06G0092400, ORGLA06G0093100, ORGLA06G0093800, ORGLA06G0093900, ORGLA06G0095300, ORGLA06G0096700, ORGLA06G0096800, ORGLA06G0098800, ORGLA06G0100800, ORGLA06G0102200, ORGLA06G0102500, ORGLA06G0102800,
ORGLA06G0103900, ORGLA06G0104000, ORGLA06G0104400, ORGLA06G0108800, ORGLA06G0111300, ORGLA06G0111600, ORGLA06G0112500, ORGLA06G0114200, ORGLA06G0115200, ORGLA06G0116800, ORGLA06G0118200, ORGLA06G0118800, ORGLA06G0119300, ORGLA06G0120100, ORGLA06G0120500, ORGLA06G0122800, ORGLA06G0127400, ORGLA06G0128800, ORGLA06G0129400, ORGLA06G0129700, ORGLA06G0131100, ORGLA06G0131700, ORGLA06G0132800, ORGLA06G0133400, ORGLA06G0134900,
ORGLA06G0135900, ORGLA06G0136800, ORGLA06G0138900, ORGLA06G0139900, ORGLA06G0140300, ORGLA06G0140900, ORGLA06G0142900, ORGLA06G0144800, ORGLA06G0145300, ORGLA06G0145900, ORGLA06G0147400, ORGLA06G0150800, ORGLA06G0151200, ORGLA06G0151300, ORGLA06G0151800, ORGLA06G0152000, ORGLA06G0152300, ORGLA06G0152400, ORGLA06G0155500, ORGLA06G0155900, ORGLA06G0156400, ORGLA06G0157000, ORGLA06G0158600, ORGLA06G0158900, ORGLA06G0160300,
ORGLA06G0160700, ORGLA06G0161400, ORGLA06G0162200, ORGLA06G0163500, ORGLA06G0163900, ORGLA06G0164000, ORGLA06G0164700, ORGLA06G0165000, ORGLA06G0165400, ORGLA06G0165600, ORGLA06G0166300, ORGLA06G0166400, ORGLA06G0166900, ORGLA06G0167000, ORGLA06G0167400, ORGLA06G0167700, ORGLA06G0168400, ORGLA06G0169100, ORGLA06G0169800, ORGLA06G0170700, ORGLA06G0172800, ORGLA06G0174500, ORGLA06G0175700, ORGLA06G0175800, ORGLA06G0176700,
ORGLA06G0177800, ORGLA06G0178000, ORGLA06G0180100, ORGLA06G0184100, ORGLA06G0184500, ORGLA06G0185700, ORGLA06G0186800, ORGLA06G0187000, ORGLA06G0187200, ORGLA06G0187400, ORGLA06G0187600, ORGLA06G0188000, ORGLA06G0188400, ORGLA06G0189800, ORGLA06G0190100, ORGLA06G0191000, ORGLA06G0191900, ORGLA06G0192200, ORGLA06G0192500, ORGLA06G0192600, ORGLA06G0192900, ORGLA06G0193100, ORGLA06G0193400, ORGLA06G0194300, ORGLA06G0194800
